MapMan bin: RNA processing > RNA modification > N6-threonylcarbamoylation > KEOPS/EKC threonylcarbamoyl-AMP synthase complex > component CGI121
Species: Tarenaya hassleriana
Database: MapMan bin assignment (PLAZA 5.0)
Identifier: 16.5.2.2.3
Parent bin: RNA processing > RNA modification > N6-threonylcarbamoylation > KEOPS/EKC threonylcarbamoyl-AMP synthase complex

Genes assigned to this bin (1):
- THA.LOC104807358
